L-proline degradation into L-glutamate in Porphyromonas gulae

Class: Amino-acid degradation. Proteins placed by automatic annotation (unreviewed entries).

Sub-pathway: L-glutamate from L-proline
Step 2 of 2: L-glutamate gamma-semialdehyde dehydrogenase (EC 1.2.1.88). Genes: HR15_10425 (A0A0A2F176)
  L-glutamate 5-semialdehyde + NAD(+) + H2O = L-glutamate + NADH + 2 H(+) [RHEA:30235]
